Organism: Schistosoma margrebowiei. Proteins placed by automatic annotation (unreviewed entries).

Sub-pathway: UDP-alpha-D-glucuronate from UDP-alpha-D-glucose
Step 1 of 1: UDP-glucose 6-dehydrogenase (EC 1.1.1.22). Genes: SMRZ_LOCUS17767 (A0A183MNZ2)
  UDP-alpha-D-glucose + 2 NAD(+) + H2O = UDP-alpha-D-glucuronate + 2 NADH + 3 H(+) [RHEA:23596]

Pathway: UDP-alpha-D-glucuronate biosynthesis (nucleotide-sugar biosynthesis) in Schistosoma margrebowiei.
